EMBL GEMs Colwellia psychrerythraea 34H 34H BAA 681: genome-scale metabolic model of Colwellia psychrerythraea 34H 34H BAA 681
Built automatically with CarveMe from the RefSeq genome (Machado et al. 2018, PMID 30192979).

The model has 1824 reactions, 1307 metabolites and 851 genes. Metabolites by compartment: cytosol 852, periplasm 257, extracellular space 198.
The model file names no subsystems; reactions are grouped by the subsystem or pathway that their identifiers have in BiGG, VMH, KEGG or MetaCyc, so a group may be only a fragment of its pathway.

Subsystems (reactions, genes):
- Exchange and demand reactions: 195, 0
- Glycerophospholipid metabolism: 192, 20
- Transport, Outer Membrane Porin: 146, 5
- Cofactor and Prosthetic Group Biosynthesis: 145, 136
- Transport, Inner Membrane: 135, 53
- Cell Envelope Biosynthesis: 102, 34
- Nucleotide Salvage Pathway: 97, 69
- Alternate Carbon Metabolism: 79, 72
- Membrane Lipid Metabolism: 57, 37
- Transport: 51, 42
- Arginine and proline metabolism: 37, 41
- Inorganic Ion Transport and Metabolism: 34, 26
- Transport, extracellular: 31, 32
- Transport, Outer Membrane: 28, 18
- Murein Recycling: 25, 16
- PHAs Metabolism: 24, 2
- Purine and Pyrimidine Biosynthesis: 24, 23
- Oxidative Phosphorylation: 23, 39
- Tyrosine, Tryptophan, and Phenylalanine Metabolism: 21, 22
- Valine, leucine, and isoleucine metabolism: 20, 20
- Lipopolysaccharide Biosynthesis / Recycling: 19, 14
- Methionine Metabolism: 18, 16
- Reactions with no subsystem: 17, 11
- Histidine metabolism: 16, 18
- Glycolysis / Gluconeogenesis: 15, 22
- Threonine and Lysine Metabolism: 13, 22
- Pentose phosphate pathway: 13, 12
- Cysteine Metabolism: 12, 26
- Citric Acid Cycle: 11, 18
- Folate Metabolism: 11, 16
- Murein Biosynthesis: 11, 7
- Nitrogen metabolism: 10, 10
- Glycine and Serine Metabolism: 10, 15
- Amino acids and related molecules: 8, 6
- Alanine and Aspartate Metabolism: 8, 11
- Pyruvate metabolism: 7, 9
- Carbohydrates and related molecules: 6, 5
- Lysine metabolism: 6, 6
- Anaplerotic Reactions: 6, 7
- 4 hydroxyphenylacetate catabolism: 5, 2
- Lipids: 5, 2
- Valine, leucine and isoleucine degradation: 5, 2
- Glutamate metabolism: 5, 8
- NAD Metabolism: 5, 2
- Galactose metabolism: 4, 1
- Sulfur metabolism: 4, 3
- Fatty Acid Metabolism: 4, 4
- Central Metabolism: 4, 3
- Fatty Acid Degradation: 3, 4
- Amino Acid Metabolism: 3, 4
- Starch and sucrose metabolism: 3, 4
- Aromatic Compound degradation: 3, 1
- Nucleotides: 3, 3
- Pyrimidine catabolism: 3, 1
- Fatty acid activation: 3, 3
- Energy Metabolism: 3, 1
- Glycine, serine, alanine, and threonine metabolism: 3, 3
- Glyoxylate Metabolism: 3, 2
- Methylglyoxal Metabolism: 3, 5
- Butanoate metabolism: 2, 2
- Vitamins and Cofactor Biosynthesis: 2, 1
- Propanoate metabolism: 2, 3
- TCA cycle: 2, 0
- Glycerolipid metabolism: 2, 3
- Glycine, serine and threonine metabolism: 2, 4
- Alternate Carbon and Nitrogen source, Amines and Polyamines Metabolism: 2, 4
- cyanophycin metabolism: 2, 2
- Riboflavin metabolism: 2, 4
- Glucan Metabolism: 2, 3
- Glyoxylate and dicarboxylate metabolism: 2, 3
- Tyrosine metabolism: 2, 1
- Channel-type facilitator: 2, 6
- Laminarine Metabolism: 2, 3
- Biomass and maintenance functions: 2, 4
- Gluconeogenesis: 2, 2
- Xylan Metabolism: 2, 1
- Aromatic Compounds Degradation, B Ketoadipate pathway: 1, 2
- Benzoate degradation: 1, 2
- Urea cycle and metabolism of amino groups: 1, 1
- Alternate Carbon, Butanediol Metabolism: 1, 4
- Thiamine metabolism: 1, 0
- IMP Biosynthesis: 1, 2
- Redox Metabolism: 1, 1
- Cellulose Metabolism: 1, 1
- Other Amino Acid Metabolism: 1, 2
- Folate biosynthesis: 1, 1
- Tetrahydrobiopterin: 1, 1
- Methane metabolism: 1, 2
- Photosynthesis: 1, 0
- Glycolysis: 1, 0
- Calvin cycle/Pentose phosphate pathway: 1, 1
- Glutathione metabolism: 1, 1
- Terpenoid backbone biosynthesis: 1, 1
- Citrate cycle (TCA cycle): 1, 1
- Nucleotide Metabolism: 1, 1
- Polyprenyl Metabolism: 1, 1
- Other: 1, 0
- Nitrite metabolism: 1, 1
- Homogentisate Pathway: 1, 1
- Vitamin B6 metabolism: 1, 1
- Pyridoxine Metabolism: 1, 1
- Fructose and mannose metabolism: 1, 0
- Secondary transporters: 1, 1
- Oxidoreduction of electron transfer metabolites: 1, 1
- SUCC transport: 1, 1
- Cofactor and Prosthetic Group Metabolism: 1, 5
- Tryptophan metabolism: 1, 1
- Aminosugar metabolism: 1, 1
- Nucleotides and nucleic acids: 1, 0

Biomass reaction Biomass reaction: 0.000215957 10-Formyltetrahydrofolate + 0.497466 L-Alanine + 0.000215957 S-Adenosyl-L-methionine + 0.286451 L-Arginine + 0.233442 L-Asparagine + 0.233442 L-Aspartate + 52.4155 ATP + 0.00504062 Calcium + 0.00504062 Chloride + 0.000557809 Coenzyme A + 9.68419e-05 Co2+ + 0.129292 CTP + 0.000686609 Cu2+ + 0.0886878 L-Cysteine + 0.0253397 DATP + 0.0261638 DCTP + 0.0261638 DGTP + 0.0253397 DTTP + 0.000215957 Flavin adenine dinucleotide oxidized + 0.00650293 Fe2+ + 0.00756142 Fe3+ + 0.254849 L-Glutamine + 0.254849 L-Glutamate + 0.59329 Glycine + 0.208303 GTP + 47.0666 H2O + 0.0917461 L-Histidine + 0.281354 L-Isoleucine + 0.189029 Potassium + 0.436303 L-Leucine + 0.332324 L-Lysine + 0.148832 L-Methionine + 0.00840103 Magnesium + 0.000215957 5,10-Methylenetetrahydrofolate + 0.000669178 Mn2+ + 9.68419e-05 Menaquinol 8 + 0.00177318 Nicotinamide adenine dinucleotide + 0.000432883 Nicotinamide adenine dinucleotide phosphate + 0.179414 L-Phenylalanine + 0.214074 L-Proline + 0.000215957 Pyridoxal 5'-phosphate + 0.000215957 Riboflavin + 0.208977 L-Serine + 0.004201 Sulfate + 0.000215957 5,6,7,8-Tetrahydrofolate + 0.000215957 Thiamine diphosphate + 0.245675 L-Threonine + 0.0550478 L-Tryptophan + 0.133541 L-Tyrosine + 0.0968419 Undecaprenyl-diphospho-N-acetylmuramoyl-(N-acetylglucosamine)-L-ala-D-glu-meso-2,6-diaminopimeloyl-D-ala-D-ala + 0.139553 UTP + 0.409798 L-Valine + 0.000330231 Zinc => 52.2462 ADP + 52.2462 H+ + 52.242 Phosphate + 0.749462 Diphosphate